MapMan bin: Cell wall organisation > hemicellulose > heteromannan > modification and degradation
Species: Cucumis sativus L.
Database: MapMan bin assignment (PLAZA 5.0)
Identifier: 21.2.3.2
Parent bin: Cell wall organisation > hemicellulose > heteromannan
Child terms with annotated genes: Cell wall organisation > hemicellulose > heteromannan > modification and degradation > mannan O-acetyltransferase (MOAT) (2); Cell wall organisation > hemicellulose > heteromannan > modification and degradation > endo-beta-1,4-mannanase (6)

Cell wall organisation > hemicellulose > heteromannan > modification and degradation > mannan O-acetyltransferase (MOAT) (2):
CsaV3_5G002140, CsaV3_7G025190

Cell wall organisation > hemicellulose > heteromannan > modification and degradation > endo-beta-1,4-mannanase (6):
- CsaV3_3G045360
- CsaV3_5G039820
- CsaV3_5G039830
- CsaV3_6G012900
- CsaV3_6G036420
- CsaV3_6G046450
